Organism: Brachypodium distachyon

Inferred computationally, by protein orthology, from the curated rice pathway; names of forms and residue numbers follow that pathway's proteins.

Steps (the source gives no order; links and order are inferred where one step's product is used by another):

Step 1. Localization of GRF10
Inputs: LOC100824307 [cytosol]
Outputs: LOC100824307 [nucleoplasm]
Followed by: step 2

Step 2. GRF10:GIF1 complex formation
Inputs: LOC100843824 + LOC100824307
Outputs: GRF10:GIF1 complex
Takes place in: nucleoplasm
Where:
  GRF10:GIF1 complex = complex of LOC100843824, LOC100824307

Step 3. Localization of GRF6
Inputs: LOC100833132 [cytosol]
Outputs: LOC100833132 [nucleoplasm]
Followed by: step 4

Step 4. GRF6:GIF1 complex formation
Inputs: LOC100843824 + LOC100833132
Outputs: GRF6:GIF1 complex
Takes place in: nucleoplasm
Where:
  GRF6:GIF1 complex = complex of LOC100843824, LOC100833132

Step 5. Localization of IDS1
Inputs: LOC100839861 [cytosol]
Outputs: LOC100839861 [nucleoplasm]
Followed by: step 6

Step 6. IDS1:ASP1 complex formation
Inputs: LOC100832352 + LOC100839861
Outputs: IDS1:ASP1 complex
Takes place in: nucleoplasm
Where:
  IDS1:ASP1 complex = complex of LOC100832352, LOC100839861

Step 7. Localization of SNB
Inputs: LOC100821738 [cytosol]
Outputs: LOC100821738 [nucleoplasm]
Followed by: step 8

Step 8. SNB:ASP1 complex formation
Inputs: LOC100832352 + LOC100821738
Outputs: SNB:ASP1 complex
Takes place in: nucleoplasm
Where:
  SNB:ASP1 complex = complex of LOC100821738, LOC100832352

Step 9. Localization of GAMYB
Inputs: LOC100826013 [cytosol]
Outputs: LOC100826013 [nucleoplasm]

Step 10. Localization of SPL17
Inputs: LOC100824643 [cytosol]
Outputs: LOC100824643 [nucleoplasm]

Step 11. Localization of SPL14
Inputs: LOC100836973 [cytosol]
Outputs: LOC100836973 [nucleoplasm]

Step 12. Conversion of inactive cytokinin to active cytokinin
Inputs: H2O + 9-ribosyl-trans-zeatin 5'-phosphate [cytosol]
Outputs: trans-zeatin [cytosol] + D-ribose 5-phosphate [cytosol]
Catalysed by: LOC100829394 [cytosol], hydrolase activity, hydrolyzing N-glycosyl compounds (EC 3.2.2)
Where:
  D-ribose 5-phosphate = D-ribofuranose 5-phosphate(2-)

Step 13. Localization of AFB2
Inputs: LOC100822494 [cytosol]
Outputs: LOC100822494 [nucleoplasm]

Step 14. Localization of TIR1
Inputs: LOC100822026 [cytosol]
Outputs: LOC100822026 [nucleoplasm]

Genes (12): LOC100821738, LOC100822026, LOC100822494, LOC100824307, LOC100824643, LOC100826013, LOC100829394, LOC100832352, LOC100833132, LOC100836973, LOC100839861, LOC100843824

Pathway: Reproductive meristem phase change
Plant Reactome R-BDI-9608575; GO: vegetative to reproductive phase transition of meristem (GO:0010228)

Parent pathway: Reproductive structure development